A KEGG organism pathway
Organism: Streptococcus macedonicus (Prokaryotes > Bacteria > Bacilli > Streptococcus)
Genes are placed on KEGG's reference pathway by orthology. The organism may not use every step.

Reactions:
  Phenylpyruvate <=> L-Phenylalanine. L-Phenylalanine + 2-Oxoglutarate <=> Phenylpyruvate + L-Glutamate (R00694, EC 2.6.1.1, 2.6.1.9). Catalysed by aspartate aminotransferase: aspC (SMA_0157); histidinol-phosphate aminotransferase: hisC (SMA_1476).

Name of this pathway: Phenylalanine metabolism - Streptococcus macedonicus
KEGG pathway smn00360
Class: Metabolism > Amino acid metabolism
